# Polymyxin Resistance (PW500981)

Organism: Helicobacter pullorum MIT 98-5489
Category: Metabolic
Propagated by homology from PW002052

## Summary
UDP-glucuronic acid compound undergoes a NAD dependent reaction through a bifunctional polymyxin resistance protein to produce UDP-Beta-L-threo-pentapyranos-4-ulose. This compound then reacts with L-glutamic acid through a UDP-4-amino-4-deoxy-L-arabinose--oxoglutarate aminotransferase to produce an oxoglutaric acid and UDP-4-amino-4-deoxy-beta-L-arabinopyranose The latter compound interacts with a N10-formyl-tetrahydrofolate through a bifunctional polymyxin resistance protein ArnA, resulting in a tetrahydrofolate, a hydrogen ion and a UDP-4-deoxy-4-formamido-beta-L-arabinopyranose, which in turn reacts with a product of the methylerythritol phosphate and polysoprenoid biosynthesis pathway, di-trans,octa-cis-undecaprenyl phosphate to produce a 4-deoxy-4-formamido-alpha-L-arabinopyranosyl ditrans, octacis-undecaprenyl phosphate. The compound 4-deoxy-4-formamido-alpha-L-arabinopyranosyl ditrans, octacis-undecaprenyl phosphate hypothetically reacts with water and results in the release of a formic acid and 4-amino-4-deoxy-α-L-arabinopyranosyl ditrans,octacis-undecaprenyl phosphate which in turn reacts with a KDO2-lipid A through a 4-amino-4-deoxy-L-arabinose transferase resulting in the release of a di-trans,octa-cis-undecaprenyl phosphate and a L-Ara4N-modified KDO2-Lipid A

## Reactions among these elements
1. 4-deoxy-4-formamido-α-L-arabinopyranosyl ditrans,octacis-undecaprenyl phosphate + Water => 4-Amino-4-deoxy-α-L-arabinopyranosyl di-trans,octa-cis-undecaprenyl phosphate + Formic acid

## Proteins
Aminotransferase

## Genes in the diagram
HPMG_01390

## Compounds and other labels in the diagram
(KDO)2-lipid A; 10-Formyltetrahydrofolate; 4-Amino-4-deoxy-α-L-arabinopyranosyl di-trans,octa-cis-undecaprenyl phosphate; 4-deoxy-4-formamido-α-L-arabinopyranosyl ditrans,octacis-undecaprenyl phosphate; Carbon dioxide; di-trans,octa-cis-undecaprenyl diphosphate; di-trans,octa-cis-undecaprenyl phosphate; Formic acid; Hydrogen Ion; L-Ara4N-modified KDO2-Lipid A; L-Glutamic acid; NAD; NADH; Oxoglutaric acid; Protein; Tetrahydrofolate; UDP-4-amino-4-deoxy-β-L-arabinopyranose; UDP-4-deoxy-4-formamido-β-L-arabinopyranose; UDP-β-L-Threo-pentapyranos-4-ulose; Uridine diphosphate glucuronic acid; Water